Organism: Natrialba magadii ATCC 43099. Proteins placed by automatic annotation (unreviewed entries).

Member: glycine hydroxymethyltransferase (EC 2.1.2.1). Genes: glyA (Nmag_3305, D3SSL0)
  (6R)-5,10-methylene-5,6,7,8-tetrahydrofolate + glycine + H2O = (6S)-5,6,7,8-tetrahydrofolate + L-serine [RHEA:15481]
Member: methenyltetrahydrofolate cyclohydrolase (EC 3.5.4.9); methylenetetrahydrofolate dehydrogenase (NADP(+)) (EC 1.5.1.5). Genes: folD (Nmag_2300, D3SWY1)
  (6R)-5,10-methenyltetrahydrofolate + H2O = (6R)-10-formyltetrahydrofolate + H(+) [RHEA:23700]
  (6R)-5,10-methylene-5,6,7,8-tetrahydrofolate + NADP(+) = (6R)-5,10-methenyltetrahydrofolate + NADPH [RHEA:22812]

Pathway: tetrahydrofolate interconversion (one-carbon metabolism) in Natrialba magadii ATCC 43099.
